Organism: Panicum virgatum
Source: SwitchgrassCyc enzyme list, placed on PMN pathways by enzyme name (computationally predicted pathway/genome database)

Steps:
1. (+)-7-epi-jasmonoyl-L-isoleucine + NADPH + dioxygen + H+ => (+)-7-epi-12-hydroxyjasmonoyl-L-isoleucine + NADP+ + H2O (EC 1.14.13)
   enzyme: jasmonoyl-L-amino acid 12-hydroxylase, encoded by Pavir.8KG216602, Pavir.4KG244500, Pavir.3NG207100, Pavir.5NG553786, Pavir.5NG553700, Pavir.3NG005700, Pavir.5NG631200, Pavir.3NG128000, Pavir.9KG381600, Pavir.9KG542300, Pavir.3KG514400, Pavir.3KG401600, Pavir.5KG588900, Pavir.5KG762600, Pavir.5KG587407, Pavir.9NG637633, Pavir.8NG023400, Pavir.5KG587600, Pavir.9NG517600, Pavir.8NG239508, Pavir.4NG166133, Pavir.2NG065600, Pavir.4NG165900
2. (+)-7-epi-12-hydroxyjasmonoyl-L-isoleucine + a reduced [NADPH-hemoprotein reductase] + dioxygen => (+)-7-epi-12-oxojasmonoyl-L-isoleucine + an oxidized [NADPH-hemoprotein reductase] + 2 H2O
   no enzyme is linked to this step in the database
3. (+)-7-epi-12-oxojasmonoyl-L-isoleucine + a reduced [NADPH-hemoprotein reductase] + dioxygen => (+)-7-epi-12-hydroxy-12-oxojasmonoyl-L-isoleucine + H2O + an oxidized [NADPH-hemoprotein reductase] + H+
   no enzyme is linked to this step in the database
4. (+)-7-epi-12-hydroxyjasmonoyl-L-isoleucine + H2O => cis-tuberonic acid + L-isoleucine (EC 3.5.1.127)
   enzyme: jasmonoyl-L-isoleucine hydrolase, encoded by Pavir.9NG536300, Pavir.7KG235000, Pavir.4KG388700, Pavir.1NG173600, Pavir.5NG364681, Pavir.5NG155700, Pavir.5NG104900, Pavir.5KG368000, Pavir.7NG359144, Pavir.7NG358920, Pavir.7NG327596, Pavir.7NG359200, Pavir.5KG490100, Pavir.7NG359048, Pavir.7NG359124, Pavir.4NG280900
   follows step 1
5. UDP-α-D-glucose + cis-tuberonic acid => cis-tuberonic acid glucoside + UDP + H+ (EC 2.4.1.-)
   no enzyme is linked to this step in the database
6. tuberonic acid + 3'-phosphoadenylyl-sulfate => adenosine 3',5'-bisphosphate + a 12-hydroxyjasmonate sulfate + H+ (EC 2.8.2)
   enzyme: 12-hydroxyjasmonate sulfotransferase, encoded by Pavir.5NG446640, Pavir.9NG158400
   follows step 4

Genes (41): Pavir.8KG216602, Pavir.4KG244500, Pavir.3NG207100, Pavir.5NG553786, Pavir.5NG553700, Pavir.3NG005700, Pavir.5NG631200, Pavir.3NG128000, Pavir.9KG381600, Pavir.9KG542300, Pavir.3KG514400, Pavir.3KG401600, Pavir.5KG588900, Pavir.5KG762600, Pavir.5KG587407, Pavir.9NG637633, Pavir.8NG023400, Pavir.5KG587600, Pavir.9NG517600, Pavir.8NG239508, Pavir.4NG166133, Pavir.2NG065600, Pavir.4NG165900, Pavir.9NG536300, Pavir.7KG235000, Pavir.4KG388700, Pavir.1NG173600, Pavir.5NG364681, Pavir.5NG155700, Pavir.5NG104900, Pavir.5KG368000, Pavir.7NG359144, Pavir.7NG358920, Pavir.7NG327596, Pavir.7NG359200, Pavir.5KG490100, Pavir.7NG359048, Pavir.7NG359124, Pavir.4NG280900, Pavir.5NG446640, Pavir.9NG158400

Pathway name: jasmonoyl-L-isoleucine inactivation

Identifier: PWY-7859
Pathway class: Metabolite Inactivation
Linked pathways: (+)-7-epi-jasmonoyl-L-isoleucine -> jasmonoyl-amino acid conjugates biosynthesis I
Expected taxonomic range: Viridiplantae
Expected taxonomic range: Viridiplantae
References: PMID 27459369, 17995915, 21576464, 25210037, 24467969, 12637544

Summary (from the reference record of this pathway):
Jasmonates, including the conjugate jasmonoyl-L-isoleucine (JA-ILe), are an important class of compounds, related to jasmonic acid, found in many, if not all, plant species. These compounds may participate in a number of biological processes including resistance to herbivores and some pathogens, senescence, reproductive development, and protection against ozone [PMID 16807821, 17513307, 19025383]. The hormonal action of jasmonate is controlled by the precise balance between its biosynthesis and inactivation. One of the main inactivation pathways is the oxidation of jasmonoyl-L-isoleucine at the C-12 position. Three successive oxidation steps, catalyzed by cytochromes P450 CYP94B3 and CYP94C1, can convert the compound to (+)-7-epi-12-hydroxyjasmonoyl-L-isoleucine (12-OHJA), (+)-7-epi-12-oxojasmonoyl-L-isoleucine and (+)-7-epi-12-hydroxy-12-oxojasmonoyl-L-isoleucine [PMID 22215670, 26164240]. The biological role of 12-OHJA is ambiguous. It has been shown to induce tuber formation in potatoes. It appears not to effect root growth and germination in tomato [PMID 17995915], although it does prompt distinct sets of transcriptional changes in that plant [PMID 17995915]. 12OH-JA-Ile is less effective than JA-Ile in promoting COI1-JAZ interaction, although it still maintains some activity as a receptor ligand [PMID 21576464]. 12COOH-JA-Ile, on the other hand, is completely inactive in promoting COI1-JAZ interaction [PMID 25210037]. A branching point exists at the level of (+)-7-epi-12-hydroxyjasmonoyl-L-isoleucine due to the action of hydrolases encoded by the ILL4 and ILL6 genes, which liberate the isoleucyl group, generating cis-tuberonic acid, which so far appears to be inactive. cis-tuberonic acid is known to be sulfated into a 12-hydroxyjasmonate sulfate (12-OHJA) [PMID 17995915] and glucosylated into cis-tuberonic acid glucoside [PMID 24467969]. No biological activity has been attributed to the sulfated 12-OHJA derivative. Unlike methyl JA, a 12-hydroxyjasmonate sulfate does not inhibit germination or root elongation in tomato seedlings [PMID 17995915]. Its fate is also not clear, but it is not likely to be a hydrolyzable storage form of hydroxyjasmonate because the Arabidopsis genome is not predicted to encode sulfatases [PMID 12637544].
